A KEGG organism pathway
Organism: Moschus berezovskii (Chinese forest musk deer) (Eukaryotes > Animals > Mammals > Artiodactyla)
Derived from the reference map by orthology, which does not show that the pathway is active here.

Reaction sequence 1
1. Choline => Choline phosphate. ATP + Choline <=> ADP + Choline phosphate (R01021, EC 2.7.1.32). Catalysed by choline/ethanolamine kinase: CHKB (129536551), CHKA (129548678).
2. Choline phosphate => CDP-choline. CTP + Choline phosphate <=> Diphosphate + CDP-choline (R01890, EC 2.7.7.15). Catalysed by choline-phosphate cytidylyltransferase: PCYT1B (129535011), PCYT1A (129540653).
3. CDP-choline => Phosphatidylcholine. CDP-choline + 1,2-Diacyl-sn-glycerol <=> CMP + Phosphatidylcholine (R01321, EC 2.7.8.2). Catalysed by diacylglycerol cholinephosphotransferase: CHPT1 (129535915); choline/ethanolamine phosphotransferase: CEPT1 (129541034), 129554692.

Reaction sequence 2
1. Phosphatidylethanolamine => Phosphatidyl-N-methylethanolamine. S-Adenosyl-L-methionine + Phosphatidylethanolamine <=> S-Adenosyl-L-homocysteine + Phosphatidyl-N-methylethanolamine (R02056, EC 2.1.1.17). Catalysed by phosphatidylethanolamine/phosphatidyl-N-methylethanolamine N-methyltransferase: PEMT (129544229).
2. Phosphatidyl-N-methylethanolamine => Phosphatidyl-N-dimethylethanolamine. S-Adenosyl-L-methionine + Phosphatidyl-N-methylethanolamine <=> S-Adenosyl-L-homocysteine + Phosphatidyl-N-dimethylethanolamine (R03424, EC 2.1.1.71). Catalysed by phosphatidylethanolamine/phosphatidyl-N-methylethanolamine N-methyltransferase: PEMT.
3. Phosphatidyl-N-dimethylethanolamine => Phosphatidylcholine. S-Adenosyl-L-methionine + Phosphatidyl-N-dimethylethanolamine <=> S-Adenosyl-L-homocysteine + Phosphatidylcholine (R01320, EC 2.1.1.71). Catalysed by phosphatidylethanolamine/phosphatidyl-N-methylethanolamine N-methyltransferase: PEMT.

Reaction sequence 3
1. Ethanolamine => Ethanolamine phosphate. ATP + Ethanolamine <=> ADP + Ethanolamine phosphate (R01468, EC 2.7.1.82). Catalysed by ethanolamine kinase: ETNK1 (129535750), ETNK2 (129551777); choline/ethanolamine kinase: CHKB, CHKA.
2. Ethanolamine phosphate => CDP-ethanolamine. CTP + Ethanolamine phosphate <=> Diphosphate + CDP-ethanolamine (R02038, EC 2.7.7.14). Catalysed by ethanolamine-phosphate cytidylyltransferase: PCYT2 (129544601).
3. CDP-ethanolamine => Phosphatidylethanolamine. CDP-ethanolamine + 1,2-Diacyl-sn-glycerol <=> CMP + Phosphatidylethanolamine (R02057, EC 2.7.8.1). Catalysed by ethanolaminephosphotransferase: SELENOI (129539105), 129544694; choline/ethanolamine phosphotransferase: CEPT1, 129554692.

Reaction sequence 4 (genes listed for only part of it)
1. Phosphatidate => CDP-diacylglycerol. CTP + Phosphatidate <=> Diphosphate + CDP-diacylglycerol (R01799, EC 2.7.7.41). Catalysed by phosphatidate cytidylyltransferase: CDS2 (129559979), CDS1 (129561626).
2. CDP-diacylglycerol => Phosphatidylserine. Reaction R01800. No gene is listed for this step.
3. Phosphatidylserine => Phosphatidylethanolamine. Phosphatidylserine <=> Phosphatidylethanolamine + CO2 (R02055, EC 4.1.1.65). Catalysed by phosphatidylserine decarboxylase: PISD (129542903).

Further reactions
- Choline => Acetylcholine. Acetyl-CoA + Choline <=> CoA + Acetylcholine (R01023, EC 2.3.1.6). Catalysed by choline O-acetyltransferase: CHAT (129555999).
- Acetylcholine => Choline. Acetylcholine + H2O <=> Choline + Acetate (R01026, EC 3.1.1.7). Catalysed by acetylcholinesterase: ACHE (129545666).
- Choline phosphate => Choline. Choline phosphate + H2O <=> Choline + Orthophosphate (R06871, EC 3.1.3.75). Catalysed by phosphoethanolamine/phosphocholine phosphatase: PHOSPHO1 (129544282), 129557093.
- Phosphatidylcholine => Phosphatidate. Phosphatidylcholine + H2O <=> Phosphatidate + Choline (R01310, EC 3.1.4.4). Catalysed by phospholipase D1/2: PLD2 (129542392), PLD1 (129551706); phospholipase D3/4: PLD3 (129546812), PLD4 (129550186).
- Phosphatidate => 1,2-Diacyl-sn-glycerol. Phosphatidate + H2O <=> 1,2-Diacyl-sn-glycerol + Orthophosphate (R02239, EC 3.1.3.4). Catalysed by phospholipid phosphatase: PLPP3 (129541769), PLPP1 (129553256), PLPP2 (129558385), 129558857; phosphatidate phosphatase LPIN: LPIN1 (129539000), LPIN2 (129549758), LPIN3 (129563584); diacylglycerol diphosphate phosphatase / phosphatidate phosphatase: PLPP5 (129549404), PLPP4 (129555131).
- 1,2-Diacyl-sn-glycerol => Phosphatidate. ATP + 1,2-Diacyl-sn-glycerol <=> ADP + Phosphatidate (R02240, EC 2.7.1.107). Catalysed by diacylglycerol kinase (ATP): DGKA (129536305), 129537450, DGKE (129538956), DGKD (129540654), DGKG (129544757), DGKB (129552266), DGKI (129552684), DGKZ (129554795), DGKH (129556228), DGKQ (129562172).
- Phosphatidylcholine => 1-Acyl-sn-glycero-3-phosphocholine. Phosphatidylcholine + H2O <=> 1-Acyl-sn-glycero-3-phosphocholine + Fatty acid (R01315, EC 3.1.1.4). Catalysed by secretory phospholipase A2: PLA2G2F (129537646), PLA2G2C (129537648), PLA2G2D (129537649), PLA2G5 (129537650), PLA2G2E (129537651), PLA2G2A (129537652), PLA2G3 (129542734), PLA2G1B (129542877), PLA2G12B (129555727), PLA2G12A (129561895), 129564558; phospholipase B1, membrane-associated: PLB1 (129539607); cytosolic phospholipase A2: PLA2G4A (129551278), PLA2G4B (129562601), 129562711, PLA2G4D (129563204), PLA2G4F (129563217), PLA2G4E (129563236); calcium-independent phospholipase A2: PLA2G6 (129536476); HRAS-like suppressor 3: PLAAT3 (129548839).
- 1-Acyl-sn-glycero-3-phosphocholine => Phosphatidylcholine. Acyl-CoA + 1-Acyl-sn-glycero-3-phosphocholine <=> CoA + Phosphatidylcholine (R01318, EC 2.3.1.23). Catalysed by lysophosphatidylcholine acyltransferase / lyso-PAF acetyltransferase: 129541784, LPCAT2 (129547095), LPCAT1 (129553394); lysophospholipid acyltransferase: LPCAT4 (129563186); lysophospholipid acyltransferase 5: LPCAT3 (129535794).
- Phosphatidylcholine => 2-Acyl-sn-glycero-3-phosphocholine. Phosphatidylcholine + H2O <=> 2-Acyl-sn-glycero-3-phosphocholine + Fatty acid (R01316, EC 3.1.1.32). Catalysed by HRAS-like suppressor 3: PLAAT3.
- Phosphatidylcholine => 1-Acyl-sn-glycero-3-phosphocholine. Phosphatidylcholine + Sterol <=> 1-Acyl-sn-glycero-3-phosphocholine + Steryl ester (R02114, EC 2.3.1.43). Catalysed by lecithin-cholesterol acyltransferase: LCAT (129546985).
- 1-Acyl-sn-glycero-3-phosphocholine => sn-Glycero-3-phosphocholine. 1-Acyl-sn-glycero-3-phosphocholine + H2O <=> sn-Glycero-3-phosphocholine + Fatty acid (R02746, EC 3.1.1.5). Catalysed by lysophospholipase I: LYPLA1 (129559942); lysophospholipase III: PLA2G15 (129546980); phospholipase B1, membrane-associated: PLB1; lysophospholipid hydrolase: PNPLA7 (129539751), PNPLA6 (129558314).
- sn-Glycero-3-phosphocholine => sn-Glycerol 3-phosphate + Choline. sn-Glycero-3-phosphocholine + H2O <=> Choline + sn-Glycerol 3-phosphate (R01030, EC 3.1.4.2). Catalysed by glycerophosphocholine phosphodiesterase GPCPD1: GPCPD1 (129559998).
- sn-Glycerol 3-phosphate <=> Glycerone phosphate. sn-Glycerol 3-phosphate + NAD+ <=> Glycerone phosphate + NADH + H+ (R00842, EC 1.1.1.8). Catalysed by glycerol-3-phosphate dehydrogenase (NAD+): GPD1 (129537122), GPD1L (129548186), 129561238.
- Glycerone phosphate => Acylglycerone phosphate. Acyl-CoA + Glycerone phosphate <=> CoA + Acylglycerone phosphate (R01013, EC 2.3.1.42). Catalysed by glyceronephosphate O-acyltransferase: GNPAT (129555884).
- 1-Acyl-sn-glycerol 3-phosphate => Phosphatidate. Phosphatidate + CoA <=> 1-Acyl-sn-glycerol 3-phosphate + Acyl-CoA (R02241, EC 2.3.1.51). Catalysed by lysophosphatidate acyltransferase: AGPAT2 (129539209), AGPAT1 (129543261); lysocardiolipin and lysophospholipid acyltransferase: LCLAT1 (129539961); lysophospholipid acyltransferase 1/2: MBOAT2 (129539963), MBOAT1 (129543161); lysophosphatidic acid acyltransferase / lysophosphatidylinositol acyltransferase: AGPAT3 (129548332), AGPAT4 (129561295); lysophosphatidiate acyltransferase: AGPAT5 (129549281).
- sn-Glycerol 3-phosphate <=> Glycerone phosphate. sn-Glycerol 3-phosphate + FAD <=> Glycerone phosphate + FADH2 (R00848, EC 1.1.5.3). Catalysed by glycerol-3-phosphate dehydrogenase: GPD2 (129537519).
- sn-Glycerol 3-phosphate => 1-Acyl-sn-glycerol 3-phosphate. sn-Glycerol 3-phosphate + Acyl-CoA <=> 1-Acyl-sn-glycerol 3-phosphate + CoA (R00851, EC 2.3.1.15). Catalysed by glycerol-3-phosphate O-acyltransferase 1/2: GPAT2 (129539502), GPAM (129555347); glycerol-3-phosphate O-acyltransferase 3/4: GPAT4 (129549423), GPAT3 (129561773).
- CDP-glycerol => sn-Glycerol 3-phosphate. CDP-glycerol + H2O <=> CMP + sn-Glycerol 3-phosphate (R00855, EC 3.6.1.16). Catalysed by manganese-dependent ADP-ribose/CDP-alcohol diphosphatase: ADPRM (129543887).
- Phosphatidylcholine => Phosphatidylserine. Phosphatidylcholine + L-Serine <=> Phosphatidylserine + Choline (R07377). Catalysed by phosphatidylserine synthase 1: PTDSS1 (129559835).
- Phosphatidylserine => 2-Acyl-sn-glycero-3-phosphoserine. Phosphatidylserine + H2O <=> 2-Acyl-sn-glycero-3-phosphoserine + Fatty acid (R04034, EC 3.1.1.111, 3.1.1.32). Catalysed by phosphatidylserine sn-1 acylhydrolase: PLA1A (129561183); HRAS-like suppressor 3: PLAAT3.
- 2-Acyl-sn-glycero-3-phosphocholine => sn-Glycero-3-phosphocholine. 2-Acyl-sn-glycero-3-phosphocholine + H2O <=> sn-Glycero-3-phosphocholine + Fatty acid (R02747, EC 3.1.1.5). Catalysed by lysophospholipase II: LYPLA2 (129537854); phospholipase B1, membrane-associated: PLB1; lysophospholipid hydrolase: PNPLA7, PNPLA6.
- Phosphatidylethanolamine => Phosphatidate. Phosphatidylethanolamine + H2O <=> Ethanolamine + Phosphatidate (R02051, EC 3.1.4.4). Catalysed by phospholipase D1/2: PLD2, PLD1; phospholipase D3/4: PLD3, PLD4.
- Phosphatidylethanolamine => Ethanolamine phosphate + 1,2-Diacyl-sn-glycerol. Phosphatidylethanolamine + H2O <=> 1,2-Diacyl-sn-glycerol + Ethanolamine phosphate (R02052, EC 3.1.4.62). Catalysed by sphingomyelin synthase / ceramide phosphoethanolamine synthase / phosphatidylethanolamine phospholipase C: SGMS1 (129555584), SGMS2 (129562211); ceramide phosphoethanolamine synthase / phosphatidylethanolamine phospholipase C: SAMD8 (129555686).
- Ethanolamine phosphate => Acetaldehyde. Ethanolamine phosphate + H2O <=> Acetaldehyde + Ammonia + Orthophosphate (R00748, EC 4.2.3.2). Catalysed by ethanolamine-phosphate phospho-lyase: ETNPPL (129562193).
- Ethanolamine phosphate => Ethanolamine. Ethanolamine phosphate + H2O <=> Ethanolamine + Orthophosphate (R06870, EC 3.1.3.75). Catalysed by phosphoethanolamine/phosphocholine phosphatase: PHOSPHO1, 129557093.
- Phosphatidylethanolamine => 1-Acyl-sn-glycero-3-phosphoethanolamine. Phosphatidylethanolamine + H2O <=> 1-Acyl-sn-glycero-3-phosphoethanolamine + Fatty acid (R02053, EC 3.1.1.4). Catalysed by secretory phospholipase A2: PLA2G2F, PLA2G2C, PLA2G2D, PLA2G5, PLA2G2E, PLA2G2A, PLA2G3, PLA2G1B, PLA2G12B, PLA2G12A, 129564558; phospholipase B1, membrane-associated: PLB1; cytosolic phospholipase A2: PLA2G4A, PLA2G4B, 129562711, PLA2G4D, PLA2G4F, PLA2G4E; calcium-independent phospholipase A2: PLA2G6; HRAS-like suppressor 3: PLAAT3.
- 1-Acyl-sn-glycero-3-phosphoethanolamine => sn-Glycero-3-phosphoethanolamine. 1-Acyl-sn-glycero-3-phosphoethanolamine + H2O <=> Fatty acid + sn-Glycero-3-phosphoethanolamine (R03416, EC 3.1.1.5). Catalysed by lysophospholipase I: LYPLA1; phospholipase B1, membrane-associated: PLB1; lysophospholipid hydrolase: PNPLA7, PNPLA6.
- sn-Glycero-3-phosphoethanolamine => Ethanolamine + sn-Glycerol 3-phosphate. sn-Glycero-3-phosphoethanolamine + H2O <=> Ethanolamine + sn-Glycerol 3-phosphate (R01470, EC 3.1.4.2). Catalysed by glycerophosphocholine phosphodiesterase GPCPD1: GPCPD1.
- 1-Acyl-sn-glycero-3-phosphoethanolamine => Phosphatidylethanolamine. Phosphatidylethanolamine + CoA <=> 1-Acyl-sn-glycero-3-phosphoethanolamine + Acyl-CoA (R04480, EC 2.3.1.23). Catalysed by lysophospholipid acyltransferase: LPCAT4; lysophospholipid acyltransferase 5: LPCAT3; lysophospholipid acyltransferase 1/2: MBOAT2, MBOAT1.
- Phosphatidylethanolamine => 2-Acyl-sn-glycero-3-phosphoethanolamine. Phosphatidylethanolamine + H2O <=> 2-Acyl-sn-glycero-3-phosphoethanolamine + Fatty acid (R02054, EC 3.1.1.32). Catalysed by HRAS-like suppressor 3: PLAAT3.
- 2-Acyl-sn-glycero-3-phosphoethanolamine => sn-Glycero-3-phosphoethanolamine. 2-Acyl-sn-glycero-3-phosphoethanolamine + H2O <=> Fatty acid + sn-Glycero-3-phosphoethanolamine (R03417, EC 3.1.1.5). Catalysed by lysophospholipase II: LYPLA2; phospholipase B1, membrane-associated: PLB1; lysophospholipid hydrolase: PNPLA7, PNPLA6.
- Phosphatidylethanolamine => Phosphatidylserine. Phosphatidylethanolamine + L-Serine <=> Phosphatidylserine + Ethanolamine (R07376, EC 2.7.8.29). Catalysed by phosphatidylserine synthase 2: PTDSS2 (129548596).
- CDP-diacylglycerol => Phosphatidylglycerophosphate. CDP-diacylglycerol + sn-Glycerol 3-phosphate <=> CMP + Phosphatidylglycerophosphate (R01801, EC 2.7.8.5). Catalysed by CDP-diacylglycerol---glycerol-3-phosphate 3-phosphatidyltransferase: PGS1 (129544658).
- CDP-diacylglycerol + Phosphatidylglycerol => Cardiolipin. Phosphatidylglycerol + CDP-diacylglycerol <=> Cardiolipin + CMP (R02030, EC 2.7.8.41). Catalysed by cardiolipin synthase (CMP-forming): CRLS1 (129560117).
- Monolysocardiolipin => Cardiolipin. Acyl-CoA + Monolysocardiolipin <=> CoA + Cardiolipin (R09037, EC 2.3.1.-). Catalysed by monolysocardiolipin acyltransferase: TAFAZZIN (129534909); lysocardiolipin and lysophospholipid acyltransferase: LCLAT1.
- CDP-diacylglycerol => 1-Phosphatidyl-D-myo-inositol. CDP-diacylglycerol + myo-Inositol <=> CMP + 1-Phosphatidyl-D-myo-inositol (R01802, EC 2.7.8.11). Catalysed by CDP-diacylglycerol--inositol 3-phosphatidyltransferase: CDIPT (129545516), 129561328.
- 1-Acylglycerophosphoinositol => 1-Phosphatidyl-D-myo-inositol. Acyl-CoA + 1-Acylglycerophosphoinositol <=> CoA + 1-Phosphatidyl-D-myo-inositol (R09034, EC 2.3.1.-). Catalysed by lysocardiolipin and lysophospholipid acyltransferase: LCLAT1; lysophospholipid acyltransferase 7: MBOAT7 (129545977); lysophosphatidic acid acyltransferase / lysophosphatidylinositol acyltransferase: AGPAT3, AGPAT4.
- 1-Acyl-sn-glycero-3-phosphoserine => Phosphatidylserine. Acyl-CoA + 1-Acyl-sn-glycero-3-phosphoserine <=> CoA + Phosphatidylserine (R09035, EC 2.3.1.-). Catalysed by lysophospholipid acyltransferase: LPCAT4; lysophospholipid acyltransferase 5: LPCAT3; lysophospholipid acyltransferase 1/2: MBOAT2, MBOAT1.
- 1-Acyl-sn-glycero-3-phosphoglycerol => Phosphatidylglycerol. Acyl-CoA + 1-Acyl-sn-glycero-3-phosphoglycerol <=> CoA + Phosphatidylglycerol (R09036, EC 2.3.1.-). Catalysed by lysophosphatidylcholine acyltransferase / lyso-PAF acetyltransferase: 129541784, LPCAT2, LPCAT1; lysophospholipid acyltransferase: LPCAT4; lysocardiolipin and lysophospholipid acyltransferase: LCLAT1; lysophosphatidylglycerol acyltransferase 1: LPGAT1 (129551249).

Compounds on the reference map, across all species
Acyl-CoA; L-Serine; Acetaldehyde; sn-Glycerol 3-phosphate; Glycerone phosphate; Choline; Phosphatidylcholine; Ethanolamine; CDP-diacylglycerol; CDP-choline; Phosphatidylglycerol; Ethanolamine phosphate; Phosphatidylethanolamine; Phosphatidate; CDP-glycerol; CDP-ethanolamine; Choline phosphate; sn-Glycerol 1-phosphate; 1,2-Diacyl-sn-glycerol; sn-Glycero-3-phosphocholine; 1-Acyl-sn-glycerol 3-phosphate; 1-Phosphatidyl-D-myo-inositol; N-Methylethanolamine phosphate; sn-Glycero-3-phosphoethanolamine; Phosphatidyl-N-methylethanolamine; Acetylcholine; Phosphatidylserine; Acylglycerone phosphate; 1-Acylglycerophosphoinositol; L-Serine-phosphoethanolamine; Phosphatidylglycerophosphate; 2-Acyl-sn-glycerol 3-phosphate; 1-Acyl-sn-glycero-3-phosphocholine; 2-Acyl-sn-glycero-3-phosphocholine; Phosphatidyl-N-dimethylethanolamine; 1-Acyl-sn-glycero-3-phosphoethanolamine; 3-(O-Geranylgeranyl)-sn-glycerol 1-phosphate; 2,3-Bis-(O-geranylgeranyl)-sn-glycerol 1-phosphate; 2-Acyl-sn-glycero-3-phosphoethanolamine; 2-Acyl-sn-glycero-3-phosphoserine; Aminoacyl-phosphatidylglycerol; Cardiolipin; Triethanolamine; Diethanolamine; Phosphodimethylethanolamine; CDP-2,3-bis-(O-geranylgeranyl)-sn-glycerol; 1-Acyl-sn-glycero-3-phosphoserine; 1-Acyl-sn-glycero-3-phosphoglycerol; Monolysocardiolipin; Diacylglycerylhomoserine; Diacylglyceryl-N,N,N-trimethylhomoserine; 2,3-Bis-(O-geranylgeranyl)-sn-glycero-1-phospho-L-serine; 2,3-Bis-(O-phytanyl)-sn-glycerol 1-phosphate; Heptaprenylglyceryl phosphate; Heptaprenylglycerol; Diacetylheptaprenylglycerol

Name of this pathway: Glycerophospholipid metabolism - Moschus berezovskii (Chinese forest musk deer)
KEGG pathway mbez00564
Class: Metabolism > Lipid metabolism

Modules complete in this genome
- Phosphatidylcholine (PC) biosynthesis, choline => PC (M00090)
- Phosphatidylcholine (PC) biosynthesis, PE => PC (M00091)
- Phosphatidylethanolamine (PE) biosynthesis, ethanolamine => PE (M00092)

Related pathways
- Glycolysis / Gluconeogenesis; Glycine, serine and threonine metabolism; Glycerolipid metabolism; Inositol phosphate metabolism; Glycosylphosphatidylinositol (GPI)-anchor biosynthesis; Ether lipid metabolism; Pyruvate metabolism
